A KEGG organism pathway
Organism: Vibrio sp. EJY3 (Prokaryotes > Bacteria > other Gammaproteobacteria > Vibrio)
Derived from the reference map by orthology, which does not show that the pathway is active here.

Genes
- VEJY3_02350: RNA pyrophosphohydrolase [K08311; EC 3.6.1.-]
- VEJY3_10725: ribonuclease E [K08300; EC 3.1.26.12]
- VEJY3_15130: ATP-dependent RNA helicase RhlB [K03732; EC 5.6.2.7]
- eno (VEJY3_09300): enolase [K01689; EC 4.2.1.11]
- VEJY3_13215: enolase [K01689; EC 4.2.1.11]
- VEJY3_12670: polynucleotide phosphorylase/polyadenylase [K00962; EC 2.7.7.8]
- VEJY3_04110: RhlE protein [K11927; EC 5.6.2.7]
- VEJY3_17286: ATP-dependent RNA helicase RhlE [K11927; EC 5.6.2.7]
- VEJY3_20056: ATP-dependent RNA helicase [K11927; EC 5.6.2.7]
- VEJY3_21751: ATP-dependent RNA helicase [K11927; EC 5.6.2.7]
- VEJY3_14310: ribonuclease R [K12573; EC 3.1.13.1]
- VEJY3_17021: ribonuclease R [K12573; EC 3.1.13.1]
- VEJY3_21136: cold-shock DEAD-box protein
- VEJY3_12185: ATP-dependent DNA helicase RecQ [K03654; EC 5.6.2.4]
- VEJY3_15150: ATP-dependent DNA helicase RecQ [K03654; EC 5.6.2.4]
- rho (VEJY3_15120): transcription termination factor Rho [K03628]
- VEJY3_14520: 6-phosphofructokinase [K00850; EC 2.7.1.11]
- dnaK (VEJY3_03000): molecular chaperone DnaK [K04043]
- groEL (VEJY3_14505): chaperonin GroEL [K04077; EC 5.6.1.7]
- groEL (VEJY3_16686): chaperonin GroEL [K04077; EC 5.6.1.7]
- hfq (VEJY3_14355): RNA-binding protein Hfq [K03666]
- VEJY3_02620: polyphosphate kinase [K00937; EC 2.7.4.1]
- VEJY3_02645: hypothetical protein [K22468; EC 2.7.4.34]
- VEJY3_12945: poly(A) polymerase [K00970; EC 2.7.7.19]

Name of this pathway: RNA degradation - Vibrio sp. EJY3
KEGG pathway vej03018
Class: Genetic Information Processing > Folding, sorting and degradation
